# Solute transport > primary active transport > ABC superfamily > ABC1 family

Organism: Salvia bowleyana
Source: MapMan bin assignment (PLAZA 5.0)

Solute transport > primary active transport > ABC superfamily > ABC1 family > subfamily ABCB transporter (31):
SalBow6G0260, SalBow8G3289, SalBow6G0428, SalBow6G0383, SalBow6G4892, SalBow6G3149, SalBow8G2815, SalBow6G1344, SalBow8G0080, SalBow6G3228, SalBow4G1435, SalBow2G3157, SalBow3G2918, SalBow8G1630, SalBow6G3644, SalBow8G5226, SalBow1G1281, SalBow2G3624, SalBow6G3801, SalBow5G1685, SalBow8G1046, SalBow1G6614, SalBow5G5703, SalBow5G3913, SalBow8G3732,
SalBow7G2157, SalBow1G2626, SalBow1G1374, SalBow6G0152, SalBow8G2373, SalBow4G2416

Solute transport > primary active transport > ABC superfamily > ABC1 family > subfamily ABCC transporter (15):
- SalBow8G4398
- SalBow2G1521
- SalBow4G2424
- SalBow7G3127
- SalBow4G2408
- SalBow2G0637
- SalBow4G0617
- SalBow8G4930
- SalBow2G1865
- SalBow3G3726
- SalBow4G3193
- SalBow6G6952
- SalBow8G4307
- SalBow6G4843
- SalBow6G0582

Solute transport > primary active transport > ABC superfamily > ABC1 family > subfamily ABCD transporter (3):
- SalBow5G0975
- SalBow8G2375
- SalBow5G3202

Identifier: 24.1.3.1
Parent bin: Solute transport > primary active transport > ABC superfamily
Child terms with annotated genes: Solute transport > primary active transport > ABC superfamily > ABC1 family > subfamily ABCB transporter (31); Solute transport > primary active transport > ABC superfamily > ABC1 family > subfamily ABCC transporter (15); Solute transport > primary active transport > ABC superfamily > ABC1 family > subfamily ABCD transporter (3)
